FMN biosynthesis in Pseudooceanicola atlanticus

Class: Cofactor biosynthesis. Proteins placed by automatic annotation (unreviewed entries).

Sub-pathway: FMN from riboflavin (ATP route)
Step 1 of 1: riboflavin kinase (EC 2.7.1.26); FAD synthase (EC 2.7.7.2). Genes: ATO9_14670 (A0A0A0ECQ5)
  riboflavin + ATP = FMN + ADP + H(+) [RHEA:14357]
  FMN + ATP + H(+) = FAD + diphosphate [RHEA:17237]
